Organism: Oryza brachyantha
Source: PlantRegMap
Method: promoter scan with the factor's binding motif, no further support

Genes with the motif in their promoter (506):
OB12G17450 OB0037G10470 OB02G42400 OB05G17970 OB09G20850 OB08G23730 OB06G12790 OB01G19980 OB10G22030 OB10G20560 EPlOBRG00000000371 OB01G34470 OB07G28860 OB11G13820 OB11G12460 OB03G46520 EPlOBRG00000000784 OB08G22250 OB12G16740 OB01G52380 OB02G24840 OB11G12150 OB01G29480 OB01G16210 OB03G28000
OB05G26830 OB07G17520 OB03G44030 OB05G23810 OB03G44370 OB01G30020 OB06G22660 OB07G23470 OB04G27930 OB03G30390 OB11G14940 OB08G14150 OB01G22040 OB11G17330 OB03G41460 OB05G33640 OB01G14810 OB02G12860 OB01G45530 OB07G31640 EPlOBRG00000001147 OB09G22030 OB05G32920 OB05G31920 OB11G22840
OB08G28340 OB12G24630 OB02G10310 OB08G10820 OB06G34200 OB10G20110 OB10G11300 OB11G27110 OB05G18620 EPlOBRG00000001535 OB08G19470 OB05G27940 OB08G12070 OB08G12590 OB12G12200 OB01G11870 OB01G29690 OB07G17510 OB02G36670 OB04G18900 OB06G13930 OB11G17830 OB04G33100 OB05G32170 OB06G13540
OB11G23470 OB04G13970 OB07G19010 OB01G42380 OB0040G10030 OB03G11640 OB02G19910 EPlOBRG00000000952 EPlOBRG00000000268 EPlOBRG00000001607 OB01G34750 OB01G45520 OB06G13040 OB01G30980 OB08G31020 OB04G33090 OB05G11910 OB12G22270 OB11G16290 OB03G48780 OB04G32930 OB11G24380 OB11G20810 OB08G23910 OB05G32200
OB05G17250 OB11G21080 OB01G53420 OB01G12940 EPlOBRG00000001184 OB01G12980 OB02G17160 OB03G34450 OB04G31090 EPlOBRG00000001284 OB04G24800 OB07G20720 OB02G21340 OB03G18120 OB03G35810 OB06G17250 OB03G32040 OB07G10560 OB05G31900 OB10G17510 OB02G11550 OB12G13960 OB06G25910 OB04G32630 OB08G18160
OB05G12120 OB02G22190 OB02G17620 OB06G10360 OB03G43500 OB05G34710 OB02G35560 OB03G27630 OB01G44420 OB01G37830 OB12G14470 OB02G39310 OB0109G10020 OB02G36720 OB02G10690 OB11G25900 OB04G18450 OB01G33350 OB01G40330 OB12G12380 OB03G31160 OB02G38130 OB0037G10500 OB03G27700 OB10G21500
OB10G12770 OB10G19460 OB04G18310 OB11G18840 OB05G11290 OB04G28150 OB11G24790 OB01G11160 OB07G27060 OB03G31840 OB08G20200 OB05G29580 OB08G10560 OB02G14190 OB10G22470 OB06G12870 OB02G17670 OB07G19050 OB06G33820 EPlOBRG00000000919 OB04G20450 OB09G22740 OB10G13450 OB01G43260 OB06G14300
OB07G10490 OB09G26940 OB06G30870 EPlOBRG00000000411 OB02G16780 OB01G33860 OB12G12480 OB02G24730 OB01G11720 OB04G27880 OB01G41800 OB10G26980 OB02G15160 OB04G34130 OB02G30960 EPlOBRG00000001533 OB12G24390 OB05G10420 OB11G27280 OB07G29820 EPlOBRG00000001435 OB09G26440 OB05G15030 OB07G16490 OB11G21850
OB04G23760 OB11G24710 OB01G50820 OB01G12320 OB09G16010 OB11G23300 OB11G22110 OB08G21150 OB06G30730 OB08G23170 EPlOBRG00000001829 OB01G20110 OB0104G10030 OB11G26630 OB03G33690 OB11G12330 OB03G19500 OB05G13800 OB03G27720 OB06G31260 OB05G29660 OB10G13660 OB04G29630 OB08G17010 OB01G10230
EPlOBRG00000001080 OB05G30540 EPlOBRG00000001620 OB07G29140 OB04G11110 OB05G29330 OB01G13420 OB04G25120 EPlOBRG00000002009 OB10G21180 OB07G18270 OB03G43100 OB09G11930 OB04G28610 OB06G14090 OB11G27600 OB10G10370 OB04G27670 OB01G37860 OB12G14880 OB02G33740 OB01G54070 OB05G24640 EPlOBRG00000000465 OB09G13350
OB11G11190 OB11G24900 OB07G31540 OB02G17960 OB03G30870 OB02G13780 OB01G47460 EPlOBRG00000000026 OB03G16840 OB09G15060 OB01G52140 OB06G16830 OB02G27890 OB06G25900 OB01G11110 OB10G17980 OB0037G10460 OB03G42530 OB06G33250 OB11G27870 EPlOBRG00000000267 OB05G13610 OB02G45510 OB03G30520 OB12G26350
OB07G25110 OB02G18750 OB06G26100 OB11G26030 OB11G11000 OB03G10040 OB07G24780 OB12G12130 OB12G14900 OB04G11000 OB08G28160 EPlOBRG00000000329 OB11G26080 OB07G10960 OB07G27350 OB01G21350 OB02G18650 OB12G24100 OB03G38800 OB10G18120 EPlOBRG00000000251 OB06G28700 OB12G12510 OB02G17970 OB04G34510
OB01G35100 OB04G15680 OB12G16950 OB05G35420 OB05G24130 OB11G11410 OB10G15810 OB05G13600 OB01G27580 OB02G38560 OB08G19660 OB04G18270 EPlOBRG00000001133 OB03G23130 OB12G25700 OB03G21820 EPlOBRG00000000323 OB07G17150 OB08G14250 OB05G11580 OB07G16140 OB03G30920 OB06G34670 OB03G26080 OB02G23240
OB01G37970 OB11G21290 OB01G28180 OB01G49910 OB11G11980 EPlOBRG00000000034 OB07G17000 OB10G22780 OB06G34510 OB05G13510 EPlOBRG00000000766 OB01G46020 OB05G15640 OB05G34730 OB07G23140 OB11G22620 OB02G19660 OB06G20000 OB09G16920 OB12G16780 OB07G26990 OB02G11830 OB05G11650 OB11G15130 OB02G29220
OB07G22020 OB04G28880 OB11G27360 OB04G18360 OB03G31180 OB08G11820 OB01G49140 OB08G23240 OB12G11930 OB03G34970 OB04G10060 OB07G16860 OB07G28970 OB06G16560 OB12G23190 OB03G46990 OB07G14780 OB07G25490 OB11G17450 OB01G25380 OB10G12790 OB01G41270 OB03G29060 OB03G25140 OB03G34380
OB12G20520 OB02G35460 OB04G15150 OB03G19610 OB05G10460 OB08G27430 OB0044G10110 OB0192G10030 OB01G42990 OB02G44320 OB08G25890 OB06G28420 OB04G23470 OB02G18480 OB02G24590 OB03G20690 OB03G36420 OB01G41260 OB02G17310 OB10G14900 OB03G43480 OB12G20240 OB03G42570 OB05G25800 OB12G18170
OB03G27380 OB06G12860 OB08G28410 OB08G19760 OB01G22640 OB06G21490 OB02G18760 OB01G25130 OB06G10220 OB11G16790 OB03G26480 OB0073G10020 OB05G21070 OB09G22400 OB11G22940 OB01G33050 EPlOBRG00000000399 OB0168G10030 OB04G36720 OB03G32390 EPlOBRG00000000381 OB10G10280 OB01G37690 OB06G25170 OB08G29160
OB04G19120 OB08G11840 OB03G12180 OB08G10520 OB04G17450 OB03G33430 OB01G44240 OB02G11890 OB01G22380 OB03G17070 OB09G12850 OB02G11100 OB02G34100 OB02G11660 OB08G18220 OB10G12540 OB01G51360 OB01G14720 OB06G31080 OB01G44450 OB09G12490 OB11G15560 OB02G18490 OB06G14320 OB06G35980
OB11G18860 EPlOBRG00000001201 OB11G21230 OB07G25810 OB12G13820 OB01G31290 OB01G31050 OB01G10980 OB02G17680 OB03G45410 EPlOBRG00000001148 OB04G31740 OB09G11400 OB01G36140 OB01G28210 OB02G38550 OB02G20290 OB05G20660 OB08G15950 OB02G41790 EPlOBRG00000000692 OB0044G10080 EPlOBRG00000001680 OB08G10290 OB10G13940
OB10G14030 OB10G11560 OB05G28930 OB08G20220 OB04G34280 OB07G22380 OB04G15500 OB02G13260 OB03G37990 OB10G11810 OB11G20830 OB02G37330 OB04G24850 OB10G18860 OB08G15420 OB02G16220 OB02G22480 OB07G32370 OB03G11260 OB08G21190 OB01G44180 OB09G25960 OB04G12310 OB10G22270 OB08G24650
OB03G25860 OB10G21730 OB01G49670 OB08G15730 OB06G17910 EPlOBRG00000000330

Regulon: OB06G16250 targets
